AMP biosynthesis via salvage pathway in Thiomicrospira cyclica ALM1

Class: Purine metabolism. Proteins placed by automatic annotation (unreviewed entries).

Sub-pathway: AMP from ADP
Step 1 of 1: adenylate kinase (EC 2.7.4.3). Genes: adk (Thicy_0020, F6DB56)
  AMP + ATP = 2 ADP [RHEA:12973]

Sub-pathway: AMP from adenine
Step 1 of 1: adenine phosphoribosyltransferase (EC 2.4.2.7). Genes: apt (Thicy_1641, F6DBJ6)
  AMP + diphosphate = 5-phospho-alpha-D-ribose 1-diphosphate + adenine [RHEA:16609]
